Organism: Chlorocebus sabaeus
Source: Rat Genome Database Pathway Ontology annotations
Evidence codes: ISO sequence orthology

Genes annotated directly (28):
- MBD4 (methyl-CpG binding domain 4, DNA glycosylase): ISO PMID:23324617
- KDM2A (lysine demethylase 2A): ISO PMID:23697932
- TET3 (tet methylcytosine dioxygenase 3): ISO PMID:22770212
- UHRF2 (ubiquitin like with PHD and ring finger domains 2): ISO PMID:23324617
- TET2 (tet methylcytosine dioxygenase 2): ISO PMID:22770212
- ZBTB38 (zinc finger and BTB domain containing 38): ISO PMID:23324617
- DNMT1 (DNA methyltransferase 1): ISO PMID:22770212
- KDM2B (lysine demethylase 2B): ISO PMID:23697932
- EBF1 (EBF transcription factor 1): ISO PMID:24825349
- LOC103222426 (methyl-CpG-binding domain protein 1): ISO PMID:23324617
- DNMT3B (DNA methyltransferase 3 beta): ISO PMID:22770212
- KMT2C (lysine methyltransferase 2C): ISO PMID:23697932
- MBD2 (methyl-CpG binding domain protein 2): ISO PMID:23324617
- ZBTB33 (zinc finger and BTB domain containing 33): ISO PMID:23324617
- KMT2A (lysine methyltransferase 2A): ISO PMID:23697932
- CXXC1 (CXXC finger protein 1): ISO PMID:23697932
- SIN3A (SIN3 transcription regulator family member A): ISO PMID:24825349
- ZBTB4 (zinc finger and BTB domain containing 4): ISO PMID:23324617
- UHRF1 (ubiquitin like with PHD and ring finger domains 1): ISO PMID:23324617
- NANOG (Nanog homeobox): ISO PMID:24825349
- TET1 (tet methylcytosine dioxygenase 1): ISO PMID:22770212
- PRDM14 (PR/SET domain 14): ISO PMID:24825349
- DNMT3A (DNA methyltransferase 3 alpha): ISO PMID:22770212
- SPI1 (Spi-1 proto-oncogene): ISO PMID:24825349
- MECP2 (methyl-CpG binding protein 2): ISO PMID:23324617
- OGT (O-linked N-acetylglucosamine (GlcNAc) transferase): ISO PMID:24825349
- PPARG (peroxisome proliferator activated receptor gamma): ISO PMID:24825349
- ZFP57 (ZFP57 zinc finger protein): ISO PMID:23324617

Pathway: DNA modification pathway
DNA modification is a component of the chromatin modification pathway. At least four DNA modification types are known. The modifications are recognized by specific readers and removed by eraser enzymes.
Identifier: PW:0001340
Parent terms: is a chromatin modification pathway; part of S-adenosylmethionine homeostasis pathway
Child terms with annotated genes: altered DNA modification pathway (1)
